Pathway: Caprolactam degradation - Actinacidiphila bryophytorum
KEGG pathway abry00930
Organism: Actinacidiphila bryophytorum (Prokaryotes > Bacteria > Actinomycetota > Actinacidiphila)
Projected from a reference pathway through KEGG orthologs, so not all of it need apply to this organism.
Class: Metabolism > Xenobiotics biodegradation and metabolism

## Reactions
- epsilon-Caprolactone => 6-Hydroxyhexanoic acid. epsilon-Caprolactone + H2O <=> 6-Hydroxyhexanoic acid (R03751, EC 3.1.1.83). Catalysed by epsilon-lactone hydrolase: NYE86_02710.
- Adipate semialdehyde => Adipate. Adipate semialdehyde + NADP+ + H2O <=> Adipate + NADPH + H+ (R05099, EC 1.2.1.4). Catalysed by NADP-dependent aldehyde dehydrogenase: NYE86_10160.
- 5-Carboxy-2-pentenoyl-CoA => (3S)-3-Hydroxyadipyl-CoA. 5-Carboxy-2-pentenoyl-CoA + H2O <=> (3S)-3-Hydroxyadipyl-CoA (R06942, EC 4.2.1.17). Catalysed by enoyl-CoA hydratase: NYE86_27480; 3-hydroxyacyl-CoA dehydrogenase / enoyl-CoA hydratase / 3-hydroxybutyryl-CoA epimerase: NYE86_13785.
- (3S)-3-Hydroxyadipyl-CoA => 3-Oxoadipyl-CoA. (3S)-3-Hydroxyadipyl-CoA + NAD+ <=> 3-Oxoadipyl-CoA + NADH + H+ (R06941, EC 1.1.1.35). Catalysed by 3-hydroxyacyl-CoA dehydrogenase / enoyl-CoA hydratase / 3-hydroxybutyryl-CoA epimerase: NYE86_13785.
